Glycerolipid metabolism - Candidatus Kaistella beijingensis
KEGG pathway kbe00561
Organism: Candidatus Kaistella beijingensis (Prokaryotes > Bacteria > Bacteroidota > Kaistella)
Genes are placed on KEGG's reference pathway by orthology. The organism may not use every step.
Class: Metabolism > Lipid metabolism

## Reactions
1-Acyl-sn-glycerol 3-phosphate => Phosphatidate. Phosphatidate + CoA <=> 1-Acyl-sn-glycerol 3-phosphate + Acyl-CoA (R02241, EC 2.3.1.51). Catalysed by 1-acyl-sn-glycerol-3-phosphate acyltransferase: J4771_11770.
1,2-Diacyl-sn-glycerol => Phosphatidate. ATP + 1,2-Diacyl-sn-glycerol <=> ADP + Phosphatidate (R02240, EC 2.7.1.107). Catalysed by diacylglycerol kinase (ATP): J4771_01710.
D-Glyceraldehyde <=> D-Glycerate. D-Glyceraldehyde + NAD+ + H2O <=> D-Glycerate + NADH + H+ (R01752, EC 1.2.1.3). Catalysed by aldehyde dehydrogenase (NAD+): J4771_03735, J4771_05840.
Glycerol <=> D-Glyceraldehyde. Glycerol + NADP+ <=> D-Glyceraldehyde + NADPH + H+ (R01041, EC 1.1.1.2). Catalysed by alcohol dehydrogenase (NADP+): J4771_11240.
